L-lysine biosynthesis via DAP pathway in Chryseobacterium salivictor

Class: Amino-acid biosynthesis. Proteins placed by automatic annotation (unreviewed entries).

Sub-pathway: (S)-tetrahydrodipicolinate from L-aspartate
Step 1 of 4: homoserine dehydrogenase (EC 1.1.1.3). Genes: thrA_2 (NBC122_00488, A0A4P6ZCZ8)
  L-homoserine + NADP(+) = L-aspartate 4-semialdehyde + NADPH + H(+) [RHEA:15761]
  L-homoserine + NAD(+) = L-aspartate 4-semialdehyde + NADH + H(+) [RHEA:15757]
Step 1 of 4: aspartate kinase (EC 2.7.2.4). Genes: thrA_1 (NBC122_00306, A0A4P6ZCD6)
  L-aspartate + ATP = 4-phospho-L-aspartate + ADP [RHEA:23776]
Step 2 of 4: aspartate-semialdehyde dehydrogenase (EC 1.2.1.11). Genes: asd (NBC122_01122, A0A4P6ZEC5)
  L-aspartate 4-semialdehyde + phosphate + NADP(+) = 4-phospho-L-aspartate + NADPH + H(+) [RHEA:24284]
Step 3 of 4: 4-hydroxy-tetrahydrodipicolinate synthase (EC 4.3.3.7). Genes: dapA (NBC122_00219, A0A4V1AKQ4)
  L-aspartate 4-semialdehyde + pyruvate = (2S,4S)-4-hydroxy-2,3,4,5-tetrahydrodipicolinate + H2O + H(+) [RHEA:34171]
Step 4 of 4: 4-hydroxy-tetrahydrodipicolinate reductase (EC 1.17.1.8). Genes: dapB (NBC122_02845, A0A4P6ZJQ6)
  (S)-2,3,4,5-tetrahydrodipicolinate + NADP(+) + H2O = (2S,4S)-4-hydroxy-2,3,4,5-tetrahydrodipicolinate + NADPH + H(+) [RHEA:35331]
  (S)-2,3,4,5-tetrahydrodipicolinate + NAD(+) + H2O = (2S,4S)-4-hydroxy-2,3,4,5-tetrahydrodipicolinate + NADH + H(+) [RHEA:35323]

Sub-pathway: DL-2,6-diaminopimelate from LL-2,6-diaminopimelate
Step 1 of 1: diaminopimelate epimerase (EC 5.1.1.7). Genes: dapF (NBC122_01915, A0A4P6ZGE4)
  (2S,6S)-2,6-diaminopimelate = meso-2,6-diaminopimelate [RHEA:15393]

Sub-pathway: L-lysine from DL-2,6-diaminopimelate
Step 1 of 1: diaminopimelate decarboxylase (EC 4.1.1.20). Genes: lysA (NBC122_01056, A0A4P6ZEI0)
  meso-2,6-diaminopimelate + H(+) = L-lysine + CO2 [RHEA:15101]
